Caldifermentibacillus hisashii FSL K6-2771
==========================================

Carbohydrate-active enzymes of this genome, by CAZy family (locus or protein name [GenBank protein]).
Taxonomy ID: 996558
Lineage: cellular organisms; Bacteria; Bacillati; Bacillota; Bacilli; Caryophanales; Bacillaceae; Caldifermentibacillus
Glycoside Hydrolases (GH) in 34 proteins; GlycosylTransferases (GT) in 24 proteins; Carbohydrate Esterases (CE) in 5 proteins; Carbohydrate-Binding Modules (CBM) in 15 proteins

GH1
  NST61_17520 [XDL86497.1]
  NST61_17370 [XDL86470.1]
  NST61_15965 [XDL86203.1]
GH2
  NST61_03040 [XDL87479.1]
GH4
  NST61_19025 [XDL86773.1]
  NST61_17680 [XDL88944.1]
  NST61_17310 [XDL86459.1]
GH13
  NST61_08955 (PulA) [XDL88541.1]
  NST61_06770 [XDL88139.1]
  NST61_18985 [XDL86766.1]
  NST61_00465 [XDL87031.1]
GH23
  NST61_06900 [XDL88165.1]
GH27
  NST61_02875 [XDL87447.1]
GH31
  NST61_03090 [XDL87488.1]
GH32
  NST61_04270 [XDL88818.1]
GH36
  NST61_03045 [XDL87480.1]
GH43
  NST61_02885 [XDL87449.1]
  NST61_02845 [XDL88805.1]
  NST61_02850 [XDL87443.1]
GH43+CBM91
  NST61_02930 [XDL87458.1]
GH51
  NST61_02815 [XDL87437.1]
  NST61_02870 [XDL87446.1]
GH65
  NST61_18940 [XDL86758.1]
  NST61_00460 [XDL87030.1]
  NST61_17155 [XDL86428.1]
GH73
  NST61_18295 [XDL86637.1]
GH146
  NST61_02865 (fragment) [XDL87445.1]
GH161
  NST61_17365 [XDL86469.1]
GH170
  NST61_17335 [XDL86464.1]
GH172
  NST61_17945 [XDL86574.1]
GT2
  NST61_06995 (fragment) [XDL88184.1]
  NST61_16635 [XDL86327.1]
  NST61_01880 [XDL87262.1]
  NST61_10005 [XDL88742.1]
  NST61_19160 [XDL86797.1]
  NST61_18345 [XDL86647.1]
  NST61_05030 [XDL87830.1]
GT4
  NST61_10000 [XDL88741.1]
  NST61_18355 [XDL86649.1]
  NST61_09990 [XDL88739.1]
  NST61_11505 (BshA) [XDL85399.1]
GT5
  NST61_08975 (GlgA) [XDL88545.1]
GT8
  NST61_19225 [XDL86808.1]
GT26
  NST61_18300 [XDL86638.1]
GT28
  NST61_10730 [XDL85258.1]
  NST61_08120 (MurG) [XDL88387.1]
GT32
  NST61_18335 [XDL86645.1]
GT35
  NST61_08980 [XDL88546.1]
GT51
  NST61_18835 [XDL86738.1]
  NST61_11435 [XDL85385.1]
  NST61_14070 [XDL85870.1]
GT119
  NST61_07925 [XDL88351.1]
  NST61_03170 [XDL87503.1]
  NST61_08115 (SpovE) [XDL88386.1]
CE4
  NST61_02960 [XDL87463.1]
  NST61_04770 (PdaA) [XDL88824.1]
  NST61_08790 [XDL88510.1]
  NST61_01250 (PdaB) [XDL87158.1]
CE9
  NST61_17180 (NagA) [XDL86433.1]
CBM34+GH13
  NST61_00420 [XDL87023.1]
CBM48+GH13
  NST61_08960 (GlgB) [XDL88542.1]
CBM50
  NST61_13370 [XDL85741.1]
  NST61_19930 [XDL86929.1]
  NST61_12415 [XDL85563.1]
  NST61_00985 [XDL87114.1]
  NST61_02510 (SafA) [XDL88804.1]
  NST61_11760 [XDL85445.1]
  NST61_13145 (SafA) [XDL85698.1]
  NST61_07745 [XDL88851.1]
CBM50+CBM50
  NST61_17650 [XDL86521.1]
CBM50+CBM50+CBM50+CBM50
  NST61_07600 [XDL88292.1]
CBM50+CBM50+CBM50+GH18
  NST61_13975 [XDL85853.1]
CBM50+CBM50+GH18
  NST61_00105 [XDL86967.1]